Phytohormone action > ethylene > perception and signal transduction > receptor protein (ETR/ERS)
Manihot esculenta, MapMan bin assignment (MapMan store resource 540)

Identifier: 11.5.2.1
Parent bin: Phytohormone action > ethylene > perception and signal transduction

Genes assigned to this bin (7):
LOC110601714, LOC110611244, LOC110612842, LOC110618873, LOC110621168, LOC110622607, LOC110624874
